Predicted complex RBM12B-TECTB
Organism: Homo sapiens
Complex Portal accession: CPX-22530

Components:
1. RBM12B (RNA-binding protein 12B, UniProt Q8IXT5)
2. TECTB (Beta-tectorin, UniProt Q96PL2)

hu.MAP: huMAP3_05313.1
Evidence: machine learning method evidence used in automatic assertion (ECO:0008004)